UMP biosynthesis via de novo pathway in Vulcanisaeta moutnovskia 768-28

Class: Pyrimidine metabolism. Proteins placed by automatic annotation (unreviewed entries).

Sub-pathway: (S)-dihydroorotate from bicarbonate
Step 1 of 3: carbamoyl-phosphate synthase (glutamine-hydrolyzing) (EC 6.3.5.5); glutaminase (EC 3.5.1.2). Genes: carA (VMUT_1542, F0QTN3)
  hydrogencarbonate + L-glutamine + 2 ATP + H2O = carbamoyl phosphate + L-glutamate + 2 ADP + phosphate + 2 H(+) [RHEA:18633]
  L-glutamine + H2O = L-glutamate + NH4(+) [RHEA:15889]
Step 2 of 3: aspartate carbamoyltransferase (EC 2.1.3.2). Genes: pyrB (VMUT_1969, F0QW75)
  carbamoyl phosphate + L-aspartate = N-carbamoyl-L-aspartate + phosphate + H(+) [RHEA:20013]
Step 3 of 3: dihydroorotase (EC 3.5.2.3). Genes: pyrC (VMUT_1414, F0QT30)
  (S)-dihydroorotate + H2O = N-carbamoyl-L-aspartate + H(+) [RHEA:24296]

Sub-pathway: UMP from orotate
Step 1 of 2: orotate phosphoribosyltransferase (EC 2.4.2.10). Genes: pyrE (VMUT_1971, F0QW77)
  orotidine 5'-phosphate + diphosphate = orotate + 5-phospho-alpha-D-ribose 1-diphosphate [RHEA:10380]

Not placed at a step:
Other members. Genes: VMUT_1972 (F0QW78)
